Complex: Predicted complex APBB1-APBB2-APLP1-APLP2 and others
Organism: Homo sapiens
Complex Portal accession: CPX-20626

Components:
- APBB1 (Amyloid beta precursor protein binding family B member 1, UniProt O00213)
- APLP1 (Amyloid beta precursor like protein 1, UniProt P51693)
- APLP2 (Amyloid beta precursor like protein 2, UniProt Q06481)
- SYDE2 (Rho GTPase-activating protein SYDE2, UniProt Q5VT97)
- SYDE1 (Rho GTPase-activating protein SYDE1, UniProt Q6ZW31)
- APBB2 (Amyloid beta precursor protein binding family B member 2, UniProt Q92870)

hu.MAP: huMAP3_09272.1
Evidence: machine learning method evidence used in automatic assertion (ECO:0008004)